Path2Models BMID000000141232: Chlorocyclohexane and chlorobenzene degradation
Organism: Burkholderia vietnamiensis (strain G4 / LMG 22486)
17 reactions and 26 genes.
The model assigns no subsystems; reactions are grouped by the KEGG pathway of their KEGG reaction, so a group may be only a fragment of its pathway. Arrows are two-way because the pipeline did not curate directions.

- H2O + trans-dienelactone ⇌ H(+) + maleylacetate in the intracellular. 4-carboxymethylenebut-2-en-4-olide lactonohydrolase (EC 3.1.1.45), encoded by Bcep1808_0236 or Bcep1808_4251 or Bcep1808_5490 or Bcep1808_6461 or MetaCyc_GJNA_240_MONOMER or MetaCyc_GJNA_4332_MONOMER or MetaCyc_GJNA_5573_MONOMER or MetaCyc_GJNA_6550_MONOMER.
- H2O + 4-carboxylatomethylenebut-2-en-4-olide ⇌ H(+) + maleylacetate in the intracellular. 4-Carboxymethylenebut-2-en-4-olide lactonohydrolase (EC 3.1.1.45), encoded by Bcep1808_0236 or Bcep1808_4251 or Bcep1808_5490 or Bcep1808_6461 or MetaCyc_GJNA_240_MONOMER or MetaCyc_GJNA_4332_MONOMER or MetaCyc_GJNA_5573_MONOMER or MetaCyc_GJNA_6550_MONOMER.
- 2 H(+) + 2-chloro-cis,cis-muconate(2-) ⇌ 3-chlorocatechol + dioxygen in the intracellular. catechol:oxygen 1,2-oxidoreductase (EC 1.13.11.1), encoded by Bcep1808_4158 or Bcep1808_5824.
- H(+) + 2,3,5-trichloro-cis,cis-muconate(2-) ⇌ dioxygen + 3,4,6-trichlorocatechol in the intracellular. catechol:oxygen 1,2-oxidoreductase (EC 1.13.11.1), encoded by Bcep1808_4158 or Bcep1808_5824.
- H(+) + NADH(2-) + benzene + dioxygen ⇌ cis-1,2-dihydrobenzene-1,2-diol + NAD(+) in the intracellular. benzene,NADH:oxygene 1,2-oxidoreductase (EC 1.14.12.3), encoded by Bcep1808_4164 or Bcep1808_4165.
- H2O + phenol + NAD(+) ⇌ H(+) + NADH(2-) + benzene + dioxygen in the intracellular. phenol hydroxylase (EC 1.14.13.-), encoded by Bcep1808_7593 or Bcep1808_7594 or Bcep1808_7595 or Bcep1808_7596 or Bcep1808_7597 or Bcep1808_7598.
- H(+) + NADH(2-) + phenol + dioxygen ⇌ catechol + H2O + NAD(+) in the intracellular. phenol hydroxylase (EC 1.14.13.-, 1.14.13.29, 1.14.13.7), encoded by Bcep1808_7593 or Bcep1808_7594 or Bcep1808_7595 or Bcep1808_7596 or Bcep1808_7597 or Bcep1808_7598.
- H2O + Cl(-) + 5-chlorohydroxyquinol + 2 NAD(+) ⇌ H(+) + 2 NADH(2-) + 2,5-dichloro-p-quinol + dioxygen in the intracellular. R05446 (EC 1.14.13.-), encoded by Bcep1808_4165.
- H(+) + 5-Chloro-2-hydroxymuconic semialdehyde ⇌ 4-chlorocatechol + dioxygen in the intracellular. R05406 (EC 1.13.11.2), encoded by Bcep1808_7600.
- 2 H(+) + 3-chloro-cis,cis-muconate(2-) ⇌ 4-chlorocatechol + dioxygen in the intracellular. R04258 (EC 1.13.11.1), encoded by Bcep1808_4158 or Bcep1808_5824.
- H(+) + tetrachloro-cis,cis-muconate(2-) ⇌ dioxygen + tetrachlorocatechol in the intracellular. tetrachlorocatechol:oxygen 1,2-oxidoreductase (EC 1.13.11.1), encoded by Bcep1808_4158 or Bcep1808_5824.
- H2O + 2,5-dichloro-trans-dienelactone ⇌ H(+) + 2,5-dichloro-4-oxohex-2-enedioate(2-) in the intracellular. 4-carboxymethylenebut-2-en-4-olide lactonohydrolase (EC 3.1.1.45), encoded by Bcep1808_0236 or Bcep1808_4251 or Bcep1808_5490 or Bcep1808_6461.
- H2O + cis-2-chloro-4-carboxylatomethylenebut-2-en-1,4-olide ⇌ H(+) + 2-chloromaleylacetate in the intracellular. R05511 (EC 3.1.1.45), encoded by Bcep1808_0236 or Bcep1808_4251 or Bcep1808_5490 or Bcep1808_6461.
- H(+) + 3-chloro-cis,cis-muconate(2-) ⇌ CO(2) + Cl(-) + protoanemonin in the intracellular. R05390 (EC 5.5.1.1), encoded by Bcep1808_4159.
- H2O + protoanemonin ⇌ H(+) + cis-Acetylacrylate in the intracellular. Protoanemonin lactonohydrolase (EC 3.1.1.45), encoded by Bcep1808_0236 or Bcep1808_4251 or Bcep1808_5490 or Bcep1808_6461.
- H(+) + glycolate + Cl(-) ⇌ chloroacetate + H2O in the intracellular. Chloroacetic acid halidohydrolase (EC 3.8.1.10, 3.8.1.2, 3.8.1.3, 3.8.1.9), encoded by Bcep1808_3053 or Bcep1808_0497 or Bcep1808_1957 or Bcep1808_6425 or MetaCyc_GJNA_6514_MONOMER or MetaCyc_GJNA_2007_MONOMER.
- H2O + 2,3,5-Trichlorodienelactone ⇌ H(+) + 2,3,5-trichloromaleylacetic acid in the intracellular. 2,3,5-trichlorodienelactone lactonohydrolase (EC 3.1.1.45), encoded by Bcep1808_0236 or Bcep1808_4251 or Bcep1808_5490 or Bcep1808_6461.